Vitamin B6 metabolism - Bacteroides ovatus
KEGG pathway boa00750
Organism: Bacteroides ovatus (Prokaryotes > Bacteria > Bacteroidota > Bacteroides)
The steps and any description are KEGG's general ones. This genome's genes are matched to them by orthology.
Class: Metabolism > Metabolism of cofactors and vitamins

Pyridoxal phosphate biosynthesis, erythrose-4P => pyridoxal-P (module M00124, partly present):
1. D-Erythrose 4-phosphate <=> 4-Phospho-D-erythronate. Reaction R01825. No gene is listed for this step.
2. 4-Phospho-D-erythronate <=> 2-Oxo-3-hydroxy-4-phosphobutanoate. 4-Phospho-D-erythronate + NAD+ <=> 2-Oxo-3-hydroxy-4-phosphobutanoate + NADH + H+ (R04210, EC 1.1.1.290). Catalysed by erythronate-4-phosphate dehydrogenase: pdxB (Bovatus_03493).
3. 2-Oxo-3-hydroxy-4-phosphobutanoate <=> O-Phospho-4-hydroxy-L-threonine. O-Phospho-4-hydroxy-L-threonine + 2-Oxoglutarate <=> 2-Oxo-3-hydroxy-4-phosphobutanoate + L-Glutamate (R05085, EC 2.6.1.52). Catalysed by phosphoserine aminotransferase: serC (Bovatus_00510).
4. O-Phospho-4-hydroxy-L-threonine => 2-Amino-3-oxo-4-phosphonooxybutyrate. Reaction R05681. No gene is listed for this step.
5. 2-Amino-3-oxo-4-phosphonooxybutyrate => 3-Amino-2-oxopropyl phosphate. Reaction R07406. No gene is listed for this step.
6. 3-Amino-2-oxopropyl phosphate => Pyridoxine phosphate. 3-Amino-2-oxopropyl phosphate + 1-Deoxy-D-xylulose 5-phosphate <=> Pyridoxine phosphate + Orthophosphate + 2 H2O (R05838, EC 2.6.99.2). Catalysed by pyridoxine 5-phosphate synthase: pdxJ (Bovatus_04035).
7. Pyridoxine phosphate => Pyridoxal phosphate. Pyridoxine phosphate + Oxygen <=> Hydrogen peroxide + Pyridoxal phosphate (R00278, EC 1.4.3.5). Catalysed by pyridoxamine 5'-phosphate oxidase: pdxH (Bovatus_01661).

Further reactions:
  O-Phospho-4-hydroxy-L-threonine => 4-Hydroxy-L-threonine. O-Phospho-4-hydroxy-L-threonine + H2O <=> 4-Hydroxy-L-threonine + Orthophosphate (R05086, EC 4.2.3.1). Catalysed by threonine synthase: thrC (Bovatus_02378).
  Pyridoxal => Pyridoxal phosphate. ATP + Pyridoxal <=> ADP + Pyridoxal phosphate (R00174, EC 2.7.1.35). Catalysed by pyridoxine kinase: pdxK (Bovatus_04678).
  Pyridoxine <=> Pyridoxal. Pyridoxine + Oxygen <=> Pyridoxal + Hydrogen peroxide (R01711, EC 1.4.3.5). Catalysed by pyridoxamine 5'-phosphate oxidase: pdxH.
  Pyridoxine => Pyridoxine phosphate. ATP + Pyridoxine <=> ADP + Pyridoxine phosphate (R01909, EC 2.7.1.35). Catalysed by pyridoxine kinase: pdxK.
  Pyridoxamine phosphate => Pyridoxal phosphate. Pyridoxamine phosphate + H2O + Oxygen <=> Pyridoxal phosphate + Ammonia + Hydrogen peroxide (R00277, EC 1.4.3.5). Catalysed by pyridoxamine 5'-phosphate oxidase: pdxH.
  Pyridoxamine <=> Pyridoxal. Pyridoxamine + H2O + Oxygen <=> Pyridoxal + Ammonia + Hydrogen peroxide (R01710, EC 1.4.3.5). Catalysed by pyridoxamine 5'-phosphate oxidase: pdxH.
  Pyridoxamine => Pyridoxamine phosphate. ATP + Pyridoxamine <=> ADP + Pyridoxamine phosphate (R02493, EC 2.7.1.35). Catalysed by pyridoxine kinase: pdxK.
